EMBL GEMs Actinomyces marimammalium DSM 15383: Transport
Organism: Actinomyces marimammalium DSM 15383
58 reactions and 25 genes.
The model file names no subsystems; reactions are grouped by the subsystem or pathway that their identifiers have in BiGG, VMH, KEGG or MetaCyc, so a group may be only a fragment of its pathway.

reaction | equation | compartment | EC | gene rule | PMID
2PGLYCt6: 2 Phosphoglycolate transport inout via proton symport | H+ [extracellular space] + 2-Phosphoglycolate [extracellular space] <=> 2-Phosphoglycolate [cytosol] + H+ [cytosol] | several | - | - | -
ABTt_1: L arabinitol transport via passive diffusion | L Arabinitol [extracellular space] <=> L Arabinitol [cytosol] | several | - | - | -
ACGApts: N-Acetyl-D-glucosamine transport via PEP:Pyr PTS | Phosphoenolpyruvate [cytosol] + N-Acetyl-D-glucosamine [extracellular space] => N-Acetyl-D-glucosamine 6-phosphate [cytosol] + Pyruvate [cytosol] | several | - | WP_075361586.1 and WP_075361646.1 and WP_084543761.1 | -
ADNt2: Adenosine transport in via proton symport | Adenosine [extracellular space] + H+ [extracellular space] => Adenosine [cytosol] + H+ [cytosol] | several | - | - | -
ARBt2r: L-arabinose transport via proton symport | L-Arabinose [extracellular space] + H+ [extracellular space] <=> L-Arabinose [cytosol] + H+ [cytosol] | several | - | - | -
CAt4: Calcium transport inout via proton antiporter | Calcium [cytosol] + H+ [extracellular space] <=> H+ [cytosol] + Calcium [extracellular space] | several | - | - | -
CMPt6: CMP transport inout via proton symport | CMP [extracellular space] + H+ [extracellular space] <=> CMP [cytosol] + H+ [cytosol] | several | - | - | -
COabc: Cobalt transport via ABC system | ATP [cytosol] + H2O [cytosol] + Co2+ [extracellular space] => ADP [cytosol] + Co2+ [cytosol] + H+ [cytosol] + Phosphate [cytosol] | several | - | WP_075361242.1 and WP_075361243.1 | -
COAt | CoA [extracellular space] <=> CoA [cytosol] | several | - | - | -
DALAt2r: D-alanine transport via proton symport | D-Alanine [extracellular space] + H+ [extracellular space] <=> D-Alanine [cytosol] + H+ [cytosol] | several | - | WP_084543783.1 | -
DHAt: Dihydroxyacetone transport via facilitated diffusion | Dihydroxyacetone [extracellular space] <=> Dihydroxyacetone [cytosol] | several | - | - | -
DIPEPabc15: Dipeptide transport via ABC system  cgly | ATP [cytosol] + H2O [cytosol] + Cys-Gly [extracellular space] => ADP [cytosol] + Cys-Gly [cytosol] + H+ [cytosol] + Phosphate [cytosol] | several | - | - | -
DTMPt6: DTMP transport inout via proton symport | DTMP [extracellular space] + H+ [extracellular space] <=> DTMP [cytosol] + H+ [cytosol] | several | - | - | -
FE2abc: Iron (II) transport via ABC system | ATP [cytosol] + H2O [cytosol] + Fe2+ [extracellular space] => ADP [cytosol] + Fe2+ [cytosol] + H+ [cytosol] + Phosphate [cytosol] | several | - | WP_075361227.1 | -
FE3t: Ferric iron uptake, plasma membrane | Fe3+ [extracellular space] => Fe3+ [cytosol] | several | - | - | -
FUMt3 | Fumarate [cytosol] + H+ [extracellular space] => H+ [cytosol] + Fumarate [extracellular space] | several | - | - | -
GALt2: D galactose transport in via proton symport | D-Galactose [extracellular space] + H+ [extracellular space] => D-Galactose [cytosol] + H+ [cytosol] | several | - | - | -
GALTpts: Galactitol transport via PEP:Pyr PTS | Phosphoenolpyruvate [cytosol] + Galactitol [extracellular space] => Galactitol 1-phosphate [cytosol] + Pyruvate [cytosol] | several | - | - | -
GAMpts: D-glucosamine transport via PEP:Pyr PTS | Phosphoenolpyruvate [cytosol] + D-Glucosamine [extracellular space] => D-Glucosamine 6-phosphate [cytosol] + Pyruvate [cytosol] | several | - | WP_075361586.1 and WP_075361646.1 and WP_084543761.1 | -
GLCpts: D-glucose transport via PEP:Pyr PTS | Phosphoenolpyruvate [cytosol] + D-Glucose [extracellular space] => D-Glucose 6-phosphate [cytosol] + Pyruvate [cytosol] | several | - | (WP_075361586.1 and WP_075361588.1) or (WP_075361586.1 and WP_075361646.1 and WP_084543761.1) | -
GLCURt2r: D-glucuronate transport via proton symport, reversible | D-Glucuronate [extracellular space] + H+ [extracellular space] <=> D-Glucuronate [cytosol] + H+ [cytosol] | several | - | - | -
GLNabc: L-glutamine transport via ABC system | ATP [cytosol] + H2O [cytosol] + L-Glutamine [extracellular space] => ADP [cytosol] + L-Glutamine [cytosol] + H+ [cytosol] + Phosphate [cytosol] | several | 3.6.3.21 | - | -
GLUabc: L-glutamate transport via ABC system | ATP [cytosol] + H2O [cytosol] + L-Glutamate [extracellular space] => ADP [cytosol] + L-Glutamate [cytosol] + H+ [cytosol] + Phosphate [cytosol] | several | 3.6.3.21 | WP_075361388.1 and WP_084543659.1 | -
GLYBabc: Glycine betaine transport via ABC system | ATP [cytosol] + H2O [cytosol] + Glycine betaine [extracellular space] => ADP [cytosol] + Glycine betaine [cytosol] + H+ [cytosol] + Phosphate [cytosol] | several | - | - | -
GLYBt2r: Glycine betaine transport via proton symport, reversible | Glycine betaine [extracellular space] + H+ [extracellular space] <=> Glycine betaine [cytosol] + H+ [cytosol] | several | - | WP_075361359.1 | -
GLYCt1: Glycerol transport via uniport (facilitated diffusion) | Glycerol [extracellular space] => Glycerol [cytosol] | several | - | WP_075361973.1 | -
GMPt6: GMP transport inout via proton symport | GMP [extracellular space] + H+ [extracellular space] <=> GMP [cytosol] + H+ [cytosol] | several | - | - | -
HDCAt2pp: Hexadecanoate transport via proton symport | H+ [periplasm] + Hexadecanoate (n-C16:0) [periplasm] => H+ [cytosol] + Hexadecanoate (n-C16:0) [cytosol] | several | - | WP_075360860.1 | -
HISabc: L-histidine transport via ABC system | ATP [cytosol] + H2O [cytosol] + L-Histidine [extracellular space] => ADP [cytosol] + H+ [cytosol] + L-Histidine [cytosol] + Phosphate [cytosol] | several | 3.6.3.21 | - | -
ID3ACALDt: Indoleacetaldehyde transport  extracellular | Indole 3 acetaldehyde [cytosol] <=> Indole 3 acetaldehyde [extracellular space] | several | - | - | -
ILEt2r: L isoleucine reversible transport via proton symport | H+ [extracellular space] + L-Isoleucine [extracellular space] <=> H+ [cytosol] + L-Isoleucine [cytosol] | several | - | WP_084543756.1 | -
LEUt2r: L leucine reversible transport via proton symport | H+ [extracellular space] + L-Leucine [extracellular space] <=> H+ [cytosol] + L-Leucine [cytosol] | several | - | WP_084543756.1 | -
MALTTRabc: Maltotriose transport via ABC system | ATP [cytosol] + H2O [cytosol] + Maltotriose [extracellular space] => ADP [cytosol] + H+ [cytosol] + Maltotriose [cytosol] + Phosphate [cytosol] | several | 3.6.3 | - | -
MAN1Pt6: MAN1P transport inout via proton symport | H+ [extracellular space] + D-Mannose 1-phosphate [extracellular space] <=> H+ [cytosol] + D-Mannose 1-phosphate [cytosol] | several | - | - | -
METabc: L-methionine transport via ABC system | ATP [cytosol] + H2O [cytosol] + L-Methionine [extracellular space] => ADP [cytosol] + H+ [cytosol] + L-Methionine [cytosol] + Phosphate [cytosol] | several | - | WP_075361672.1 and WP_075361673.1 and WP_084543765.1 | -
MGt5: Magnesium transport in/out via permease (no H+) | Magnesium [extracellular space] => Magnesium [cytosol] | several | - | WP_075361878.1 | -
MNt2: Manganese transport in via proton symport | H+ [extracellular space] + Mn2+ [extracellular space] => H+ [cytosol] + Mn2+ [cytosol] | several | - | - | -
NAt3_2: Sodium proton antiporter (H:NA is 2) | Sodium [cytosol] + 2 H+ [extracellular space] => 2 H+ [cytosol] + Sodium [extracellular space] | several | - | WP_084543655.1 | -
NO2t2r: Nitrite transport in via proton symport, reversible | H+ [extracellular space] + Nitrite [extracellular space] <=> H+ [cytosol] + Nitrite [cytosol] | several | - | WP_075360848.1 | -
OAO5t3pp: O-antigen unit (O5) translocase | H+ [periplasm] + Undecaprenyl diphosphate galactose-rhamnose-mannose-abequose-acetyl [cytosol] => H+ [cytosol] + Undecaprenyl diphosphate galactose-rhamnose-mannose-abequose-acetyl [periplasm] | several | - | - | -
OAO5t3ex: O-antigen unit (O5) translocase | Undecaprenyl diphosphate galactose-rhamnose-mannose-abequose-acetyl [periplasm] => Undecaprenyl diphosphate galactose-rhamnose-mannose-abequose-acetyl [extracellular space] | several | - | - | -
PDIMAT: Pdima translocase | Phthiocerol dimycocerosate A (Mtb) [cytosol] => Phthiocerol dimycocerosate A (Mtb) [extracellular space] | several | - | - | -
PIabc: Phosphate transport via ABC system | ATP [cytosol] + H2O [cytosol] + Phosphate [extracellular space] => ADP [cytosol] + H+ [cytosol] + 2 Phosphate [cytosol] | several | 3.6.3.27 | WP_075361660.1 | -
PSER_Lt6: O Phospho L serine transport in via proton symport | H+ [extracellular space] + O-Phospho-L-serine [extracellular space] <=> H+ [cytosol] + O-Phospho-L-serine [cytosol] | several | - | - | -
RIBFLVt2: Riboflavin transport in via proton symport | H+ [extracellular space] + Riboflavin [extracellular space] => H+ [cytosol] + Riboflavin [cytosol] | several | - | - | -
St: Sulfur diffusion | Sulfur [extracellular space] <=> Sulfur [cytosol] | several | - | none (spontaneous) | -
THMabc: Thiamine transport via ABC system | ATP [cytosol] + H2O [cytosol] + Thiamin [extracellular space] => ADP [cytosol] + H+ [cytosol] + Phosphate [cytosol] + Thiamin [cytosol] | several | - | - | -
THMt6: Thymine transport inout via proton symport | H+ [extracellular space] + Thymine [extracellular space] <=> H+ [cytosol] + Thymine [cytosol] | several | - | - | -
TREabc: Trehalose  transport via ABC system | ATP [cytosol] + H2O [cytosol] + Trehalose [extracellular space] => ADP [cytosol] + H+ [cytosol] + Phosphate [cytosol] + Trehalose [cytosol] | several | - | - | -
UMPt6: UMP transport in via proton symport | H+ [extracellular space] + UMP [extracellular space] <=> H+ [cytosol] + UMP [cytosol] | several | - | - | -
URAt2: Uracil transport in via proton symport | H+ [extracellular space] + Uracil [extracellular space] => H+ [cytosol] + Uracil [cytosol] | several | - | WP_075360880.1 | -
URATEt_1: Urate permease | H+ [extracellular space] + Urate [extracellular space] <=> H+ [cytosol] + Urate [cytosol] | several | - | WP_075361315.1 | -
VALt2r: L valine reversible transport via proton symport | H+ [extracellular space] + L-Valine [extracellular space] <=> H+ [cytosol] + L-Valine [cytosol] | several | - | WP_084543756.1 | -
XANt2: Xanthine transport in via proton symport | H+ [extracellular space] + Xanthine [extracellular space] => H+ [cytosol] + Xanthine [cytosol] | several | - | WP_075361315.1 | -
Cuabc: Copper transport via ABC system | ATP [cytosol] + H2O [cytosol] + Cu2+ [extracellular space] => ADP [cytosol] + Cu2+ [cytosol] + H+ [cytosol] + Phosphate [cytosol] | several | 3.6.3.4 | WP_075360844.1 | -
Cut1: Copper export via ATPase | ATP [cytosol] + Cu2+ [cytosol] + H2O [cytosol] => ADP [cytosol] + H+ [cytosol] + Phosphate [cytosol] + Cu2+ [extracellular space] | several | 3.6.3.4 | WP_075360844.1 | -
ZN2t4: Zinc transport out via antiport | Zinc [cytosol] + H+ [extracellular space] + Potassium [extracellular space] => H+ [cytosol] + Potassium [cytosol] + Zinc [extracellular space] | several | - | WP_084543635.1 | -
ZNabc: Zinc transport via ABC system | ATP [cytosol] + H2O [cytosol] + Zinc [extracellular space] => ADP [cytosol] + H+ [cytosol] + Phosphate [cytosol] + Zinc [cytosol] | several | 3.6.3.5 | - | -